A KEGG organism pathway
Organism: Allofrancisella frigidaquae (Prokaryotes > Bacteria > other Gammaproteobacteria > Allofrancisella)
The steps and any description are KEGG's general ones. This genome's genes are matched to them by orthology.
Only part of this genome's gene assignments is listed here.

[Reactions]
- UDP-N-acetyl-alpha-D-glucosamine => UDP-N-acetyl-3-(1-carboxyvinyl)-D-glucosamine. Phosphoenolpyruvate + UDP-N-acetyl-alpha-D-glucosamine <=> UDP-N-acetyl-3-(1-carboxyvinyl)-D-glucosamine + Orthophosphate (R00660, EC 2.5.1.7). Catalysed by UDP-N-acetylglucosamine 1-carboxyvinyltransferase: E3E15_06180.
- UDP-N-acetyl-3-(1-carboxyvinyl)-D-glucosamine => UDP-N-acetylmuramate. UDP-N-acetylmuramate + NAD+ <=> UDP-N-acetyl-3-(1-carboxyvinyl)-D-glucosamine + NADH + H+ (R03191, EC 1.3.1.98). Catalysed by UDP-N-acetylmuramate dehydrogenase: murB (E3E15_06175).
- UDP-N-acetylmuramate => UDP-N-acetylmuramoyl-L-alanine. ATP + UDP-N-acetylmuramate + L-Alanine <=> ADP + Orthophosphate + UDP-N-acetylmuramoyl-L-alanine (R03193, EC 6.3.2.8). Catalysed by UDP-N-acetylmuramate--alanine ligase: murC (E3E15_07270).
- UDP-N-acetylmuramoyl-L-alanine => UDP-N-acetylmuramoyl-L-alanyl-D-glutamate. ATP + UDP-N-acetylmuramoyl-L-alanine + D-Glutamate <=> ADP + Orthophosphate + UDP-N-acetylmuramoyl-L-alanyl-D-glutamate (R02783, EC 6.3.2.9). Catalysed by UDP-N-acetylmuramoylalanine--D-glutamate ligase: murD (E3E15_01775).
- UDP-N-acetylmuramoyl-L-alanyl-gamma-D-glutamyl-L-lysine + D-Alanyl-D-alanine => UDPMurNAc(oyl-L-Ala-D-gamma-Glu-L-Lys-D-Ala-D-Ala). ATP + UDP-N-acetylmuramoyl-L-alanyl-gamma-D-glutamyl-L-lysine + D-Alanyl-D-alanine <=> ADP + Orthophosphate + UDPMurNAc(oyl-L-Ala-D-gamma-Glu-L-Lys-D-Ala-D-Ala) (R04573, EC 6.3.2.10). Catalysed by UDP-N-acetylmuramoyl-tripeptide--D-alanyl-D-alanine ligase: murF (E3E15_05750).
- UDPMurNAc(oyl-L-Ala-D-gamma-Glu-L-Lys-D-Ala-D-Ala) + di-trans,poly-cis-Undecaprenyl phosphate => MurAc(oyl-L-Ala-D-gamma-Glu-L-Lys-D-Ala-D-Ala)-diphospho-undecaprenol. UDPMurNAc(oyl-L-Ala-D-gamma-Glu-L-Lys-D-Ala-D-Ala) + di-trans,poly-cis-Undecaprenyl phosphate <=> UMP + MurAc(oyl-L-Ala-D-gamma-Glu-L-Lys-D-Ala-D-Ala)-diphospho-undecaprenol (R05629, EC 2.7.8.13). Catalysed by phospho-N-acetylmuramoyl-pentapeptide-transferase: E3E15_01770.
- MurAc(oyl-L-Ala-D-gamma-Glu-L-Lys-D-Ala-D-Ala)-diphospho-undecaprenol => Undecaprenyl-diphospho-N-acetylmuramoyl-(N-acetylglucosamine)-L-alanyl-gamma-D-glutamyl-L-lysyl-D-alanyl-D-alanine. MurAc(oyl-L-Ala-D-gamma-Glu-L-Lys-D-Ala-D-Ala)-diphospho-undecaprenol + UDP-N-acetyl-alpha-D-glucosamine <=> Undecaprenyl-diphospho-N-acetylmuramoyl-(N-acetylglucosamine)-L-alanyl-gamma-D-glutamyl-L-lysyl-D-alanyl-D-alanine + UDP (R05662, EC 2.4.1.227). Catalysed by UDP-N-acetylglucosamine--N-acetylmuramyl-(pentapeptide) pyrophosphoryl-undecaprenol N-acetylglucosamine transferase: murG (E3E15_02905).
- UDP-N-acetylmuramoyl-L-alanyl-D-glutamate => UDP-N-acetylmuramoyl-L-alanyl-gamma-D-glutamyl-meso-2,6-diaminopimelate. ATP + UDP-N-acetylmuramoyl-L-alanyl-D-glutamate + meso-2,6-Diaminoheptanedioate <=> ADP + Orthophosphate + UDP-N-acetylmuramoyl-L-alanyl-gamma-D-glutamyl-meso-2,6-diaminopimelate (R02788, EC 6.3.2.13). Catalysed by UDP-N-acetylmuramoyl-L-alanyl-D-glutamate--2,6-diaminopimelate ligase: E3E15_03060.
- UDP-N-acetylmuramoyl-L-alanyl-gamma-D-glutamyl-meso-2,6-diaminopimelate + D-Alanyl-D-alanine => UDP-N-acetylmuramoyl-L-alanyl-D-glutamyl-6-carboxy-L-lysyl-D-alanyl-D-alanine. ATP + UDP-N-acetylmuramoyl-L-alanyl-gamma-D-glutamyl-meso-2,6-diaminopimelate + D-Alanyl-D-alanine <=> ADP + Orthophosphate + UDP-N-acetylmuramoyl-L-alanyl-D-glutamyl-6-carboxy-L-lysyl-D-alanyl-D-alanine (R04617, EC 6.3.2.10). Catalysed by UDP-N-acetylmuramoyl-tripeptide--D-alanyl-D-alanine ligase: murF.
- UDP-N-acetylmuramoyl-L-alanyl-D-glutamyl-6-carboxy-L-lysyl-D-alanyl-D-alanine + di-trans,poly-cis-Undecaprenyl phosphate => Undecaprenyl-diphospho-N-acetylmuramoyl-L-alanyl-D-glutamyl-meso-2,6-diaminopimeloyl-D-alanyl-D-alanine. UDP-N-acetylmuramoyl-L-alanyl-D-glutamyl-6-carboxy-L-lysyl-D-alanyl-D-alanine + di-trans,poly-cis-Undecaprenyl phosphate <=> UMP + Undecaprenyl-diphospho-N-acetylmuramoyl-L-alanyl-D-glutamyl-meso-2,6-diaminopimeloyl-D-alanyl-D-alanine (R05630, EC 2.7.8.13). Catalysed by phospho-N-acetylmuramoyl-pentapeptide-transferase: E3E15_01770.
- Undecaprenyl-diphospho-N-acetylmuramoyl-L-alanyl-D-glutamyl-meso-2,6-diaminopimeloyl-D-alanyl-D-alanine => Undecaprenyl-diphospho-N-acetylmuramoyl-(N-acetylglucosamine)-L-alanyl-D-glutamyl-meso-2,6-diaminopimeloyl-D-alanyl-D-alanine. Undecaprenyl-diphospho-N-acetylmuramoyl-L-alanyl-D-glutamyl-meso-2,6-diaminopimeloyl-D-alanyl-D-alanine + UDP-N-acetyl-alpha-D-glucosamine <=> Undecaprenyl-diphospho-N-acetylmuramoyl-(N-acetylglucosamine)-L-alanyl-D-glutamyl-meso-2,6-diaminopimeloyl-D-alanyl-D-alanine + UDP (R05032, EC 2.4.1.227). Catalysed by UDP-N-acetylglucosamine--N-acetylmuramyl-(pentapeptide) pyrophosphoryl-undecaprenol N-acetylglucosamine transferase: murG.
- UDP-N-acetyl-3-(1-carboxyvinyl)-D-glucosamine => UDP-N-acetylmuramate. UDP-N-acetylmuramate + NADP+ <=> UDP-N-acetyl-3-(1-carboxyvinyl)-D-glucosamine + NADPH + H+ (R03192, EC 1.3.1.98). Catalysed by UDP-N-acetylmuramate dehydrogenase: murB.
- D-Alanine <=> D-Alanyl-D-alanine. ATP + 2 D-Alanine <=> ADP + Orthophosphate + D-Alanyl-D-alanine (R01150, EC 6.3.2.4). Catalysed by D-alanine-D-alanine ligase: E3E15_00460.
- trans,trans-Farnesyl diphosphate => di-trans,poly-cis-Undecaprenyl diphosphate. trans,trans-Farnesyl diphosphate + 8 Isopentenyl diphosphate <=> di-trans,poly-cis-Undecaprenyl diphosphate + 8 Diphosphate (R06447, EC 2.5.1.31). Catalysed by undecaprenyl diphosphate synthase: uppS (E3E15_07005).

[Other genes on the map]
- E3E15_05095: penicillin-binding protein 2 [K03587; EC 3.4.16.4]
- ftsW (E3E15_01780): putative lipid II flippase FtsW [K03588; EC 2.4.99.28]
- E3E15_04225: D-alanyl-D-alanine carboxypeptidase [K07258; EC 3.4.16.4]
- dacB (E3E15_02835): D-alanyl-D-alanine carboxypeptidase/D-alanyl-D-alanine-endopeptidase [K07259; EC 3.4.16.4, 3.4.21.-]
- E3E15_03375: D-alanyl-D-alanine carboxypeptidase family protein [K07260; EC 3.4.17.14]

Name of this pathway: Peptidoglycan biosynthesis - Allofrancisella frigidaquae
KEGG pathway afri00550
Class: Metabolism > Glycan biosynthesis and metabolism
